Organism: Humisphaera borealis. Proteins placed by automatic annotation (unreviewed entries).

Sub-pathway: ADP-L-glycero-beta-D-manno-heptose from D-glycero-beta-D-manno-heptose 7-phosphate
Step 1 of 4: D-glycero-beta-D-manno-heptose-7-phosphate kinase (EC 2.7.1.167); D-glycero-beta-D-manno-heptose 1-phosphate adenylyltransferase (EC 2.7.7.70). Genes: rfaE2 (IPV69_09095, A0A7M2X393)
  D-glycero-beta-D-manno-heptose 7-phosphate + ATP = D-glycero-beta-D-manno-heptose 1,7-bisphosphate + ADP + H(+) [RHEA:27473]
  D-glycero-beta-D-manno-heptose 1-phosphate + ATP + H(+) = ADP-D-glycero-beta-D-manno-heptose + diphosphate [RHEA:27465]

Pathway: ADP-L-glycero-beta-D-manno-heptose biosynthesis (nucleotide-sugar biosynthesis) in Humisphaera borealis.
